Pentose and glucuronate interconversions - Leishmania martiniquensis
KEGG pathway lmat00040
Organism: Leishmania martiniquensis (Eukaryotes > Protists > Euglenozoa > Kinetoplasts)
Derived from the reference map by orthology, which does not show that the pathway is active here.
Class: Metabolism > Carbohydrate metabolism

## Reactions
* D-Glucuronate <=> L-Gulonate. L-Gulonate + NADP+ <=> D-Glucuronate + NADPH + H+ (R01481, EC 1.1.1.2). Catalysed by alcohol dehydrogenase (NADP+): LSCM1_06034 (92515979).
* D-Xylulose <=> D-Xylulose 5-phosphate. ATP + D-Xylulose <=> ADP + D-Xylulose 5-phosphate (R01639, EC 2.7.1.17). Catalysed by xylulokinase: LSCM1_00026 (92510198).
* D-Glucose 1-phosphate => UDP-glucose. UTP + D-Glucose 1-phosphate <=> Diphosphate + UDP-glucose (R00289, EC 2.7.7.64, 2.7.7.9). Catalysed by UTP--glucose-1-phosphate uridylyltransferase: LSCM1_06745 (92516665); UDP-sugar pyrophosphorylase: LSCM1_05597 (92515557).
* D-Glucuronate 1-phosphate <=> UDP-glucuronate. UTP + D-Glucuronate 1-phosphate <=> Diphosphate + UDP-glucuronate (R01381, EC 2.7.7.64). Catalysed by UDP-sugar pyrophosphorylase: LSCM1_05597.
* D-Ribulose 5-phosphate <=> D-Xylulose 5-phosphate (R01529, EC 5.1.3.1). Catalysed by ribulose-phosphate 3-epimerase: LSCM1_01128 (92511265), LSCM1_02658 (92512748).
* D-Ribulose <=> D-Ribulose 5-phosphate. ATP + D-Ribulose <=> ADP + D-Ribulose 5-phosphate (R01526, EC 2.7.1.16). Catalysed by L-ribulokinase: LSCM1_00006 (92510179).
* L-Ribulose <=> L-Ribulose 5-phosphate. ATP + L-Ribulose <=> ADP + L-Ribulose 5-phosphate (R02439, EC 2.7.1.16). Catalysed by L-ribulokinase: LSCM1_00006.
